Arginine biosynthesis - Rugosibacter aromaticivorans
KEGG pathway rbu00220
Organism: Rugosibacter aromaticivorans (Prokaryotes > Bacteria > Betaproteobacteria > Rugosibacter)
Genes are placed on KEGG's reference pathway by orthology. The organism may not use every step.
Class: Metabolism > Amino acid metabolism

Ornithine biosynthesis, glutamate => ornithine (module M00028, complete in this genome)
1) L-Glutamate => N-Acetyl-L-glutamate. Acetyl-CoA + L-Glutamate <=> CoA + N-Acetyl-L-glutamate (R00259, EC 2.3.1.1). Catalysed by glutamate N-acetyltransferase / amino-acid N-acetyltransferase: argJ (PG1C_05800); amino-acid N-acetyltransferase: PG1C_12355.
2) N-Acetyl-L-glutamate => N-Acetyl-L-glutamate 5-phosphate. ATP + N-Acetyl-L-glutamate <=> ADP + N-Acetyl-L-glutamate 5-phosphate (R02649, EC 2.7.2.8). Catalysed by acetylglutamate kinase: PG1C_00795.
3) N-Acetyl-L-glutamate 5-phosphate => N-Acetyl-L-glutamate 5-semialdehyde. N-Acetyl-L-glutamate 5-semialdehyde + Orthophosphate + NADP+ <=> N-Acetyl-L-glutamate 5-phosphate + NADPH + H+ (R03443, EC 1.2.1.38). Catalysed by N-acetyl-gamma-glutamyl-phosphate reductase: PG1C_03925.
4) N-Acetyl-L-glutamate 5-semialdehyde => N-Acetylornithine. N-Acetylornithine + 2-Oxoglutarate <=> N-Acetyl-L-glutamate 5-semialdehyde + L-Glutamate (R02283, EC 2.6.1.11). Catalysed by acetylornithine/N-succinyldiaminopimelate aminotransferase: PG1C_10575.
5) N-Acetylornithine <=> L-Ornithine. N-Acetylornithine + L-Glutamate <=> L-Ornithine + N-Acetyl-L-glutamate (R02282, EC 2.3.1.35). Catalysed by glutamate N-acetyltransferase / amino-acid N-acetyltransferase: argJ.

Arginine biosynthesis, ornithine => arginine (module M00844, complete in this genome)
1) Carbamoyl phosphate + L-Ornithine => L-Citrulline. Carbamoyl phosphate + L-Ornithine <=> Orthophosphate + L-Citrulline (R01398, EC 2.1.3.3). Catalysed by ornithine carbamoyltransferase: PG1C_10580.
2) L-Citrulline + L-Aspartate => N-(L-Arginino)succinate. ATP + L-Citrulline + L-Aspartate <=> AMP + Diphosphate + N-(L-Arginino)succinate (R01954, EC 6.3.4.5). Catalysed by argininosuccinate synthase: PG1C_10585.
3) N-(L-Arginino)succinate => L-Arginine + Fumarate. N-(L-Arginino)succinate <=> Fumarate + L-Arginine (R01086, EC 4.3.2.1). Catalysed by argininosuccinate lyase: PG1C_04025.

Ornithine-ammonia cycle (module M00978, partly present)
1) Ammonia => L-Glutamine. ATP + L-Glutamate + Ammonia <=> ADP + Orthophosphate + L-Glutamine (R00253, EC 6.3.1.2). Catalysed by glutamine synthetase: PG1C_04610.
2) L-Glutamine => Carbamoyl phosphate. 2 ATP + L-Glutamine + HCO3- + H2O <=> 2 ADP + Orthophosphate + L-Glutamate + Carbamoyl phosphate (R00575, EC 6.3.5.5). Catalysed by carbamoyl-phosphate synthase large subunit: carB (PG1C_08405); carbamoyl-phosphate synthase small subunit: PG1C_08410.
3) Carbamoyl phosphate => L-Citrulline. Reaction R01398 (PG1C_10580), as in step 1 of module M00844.
4) L-Citrulline => N-(L-Arginino)succinate. Reaction R01954 (PG1C_10585), as in step 2 of module M00844.
5) N-(L-Arginino)succinate => L-Arginine. Reaction R01086 (PG1C_04025), as in step 3 of module M00844.
6) L-Arginine => CO2 + Ammonia. Reaction R13308. No gene is listed for this step.

Further reactions
  L-Glutamine => Ammonia. L-Glutamine + H2O <=> L-Glutamate + Ammonia (R00256, EC 6.3.5.5). Catalysed by carbamoyl-phosphate synthase large subunit: carB; carbamoyl-phosphate synthase small subunit: PG1C_08410.
  2-Oxoglutarate => L-Glutamate. L-Alanine + 2-Oxoglutarate <=> Pyruvate + L-Glutamate (R00258, EC 2.6.1.2). Catalysed by alanine-synthesizing transaminase: PG1C_11840.

Modules complete in this genome
  Ornithine biosynthesis, glutamate => ornithine (M00028)
  Arginine biosynthesis, ornithine => arginine (M00844)
